Cell Envelope Biosynthesis in Lactobacillus aviarius subsp aviarius DSM 20655
Subsystem of EMBL GEMs Lactobacillus aviarius subsp aviarius DSM 20655, a genome-scale metabolic model of Lactobacillus aviarius subsp aviarius DSM 20655. It holds 93 reactions and 24 genes.
The model file names no subsystems; reactions are grouped by the subsystem or pathway that their identifiers have in BiGG, VMH, KEGG or MetaCyc, so a group may be only a fragment of its pathway.

- Acetoacetyl-ACP + H+ + Nicotinamide adenine dinucleotide phosphate - reduced <=> (3R)-3-Hydroxyacyl-[acyl-carrier protein] + Nicotinamide adenine dinucleotide phosphate in the cytosol. 3-oxoacyl-[acyl-carrier-protein] reductase (n-C4:0) (EC 1.1.1.100), encoded by WP_057826997.1 or WP_057827639.1.
- (3R)-3-Hydroxyacyl-[acyl-carrier protein] => But-2-enoyl-[acyl-carrier protein] + H2O in the cytosol. 3-hydroxyacyl-[acyl-carrier-protein] dehydratase (n-C4:0) (EC 4.2.1.58), encoded by WP_057827642.1.
- But-2-enoyl-[acyl-carrier protein] + H+ + Nicotinamide adenine dinucleotide - reduced => Butyryl-ACP (n-C4:0ACP) + Nicotinamide adenine dinucleotide in the cytosol. Enoyl-[acyl-carrier-protein] reductase (NADH) (n-C4:0) (EC 2.3.1.-), encoded by WP_057827646.1.
- Butyryl-ACP (n-C4:0ACP) + H+ + Malonyl-[acyl-carrier protein] => 3-Oxohexanoyl-[acyl-carrier protein] + Acyl carrier protein + CO2 in the cytosol. 3-oxoacyl-[acyl-carrier-protein] synthase (n-C6:0) (EC 2.3.1.86), encoded by WP_057826803.1 or WP_057827640.1.
- 3-Oxohexanoyl-[acyl-carrier protein] + H+ + Nicotinamide adenine dinucleotide phosphate - reduced <=> (R)-3-Hydroxyhexanoyl-[acyl-carrier protein] + Nicotinamide adenine dinucleotide phosphate in the cytosol. 3-oxoacyl-[acyl-carrier-protein] reductase (n-C6:0) (EC 2.3.1.86), encoded by WP_057826997.1 or WP_057827639.1.
- (R)-3-Hydroxyhexanoyl-[acyl-carrier protein] => H2O + Trans-Hex-2-enoyl-[acyl-carrier protein] in the cytosol. 3-hydroxyacyl-[acyl-carrier-protein] dehydratase (n-C6:0) (EC 4.2.1.59), encoded by WP_057827642.1.
- H+ + Nicotinamide adenine dinucleotide - reduced + Trans-Hex-2-enoyl-[acyl-carrier protein] => Hexanoyl-ACP (n-C6:0ACP) + Nicotinamide adenine dinucleotide in the cytosol. Enoyl-[acyl-carrier-protein] reductase (NADH) (n-C6:0) (EC 2.3.1.-), encoded by WP_057827646.1.
- H+ + Hexanoyl-ACP (n-C6:0ACP) + Malonyl-[acyl-carrier protein] => 3-Oxooctanoyl-[acyl-carrier protein] + Acyl carrier protein + CO2 in the cytosol. 3-oxoacyl-[acyl-carrier-protein] synthase (n-C8:0) (EC 2.3.1.86), encoded by WP_057826803.1 or WP_057827640.1.
- 3-Oxooctanoyl-[acyl-carrier protein] + H+ + Nicotinamide adenine dinucleotide phosphate - reduced <=> (R)-3-Hydroxyoctanoyl-[acyl-carrier protein] + Nicotinamide adenine dinucleotide phosphate in the cytosol. 3-oxoacyl-[acyl-carrier-protein] reductase (n-C8:0) (EC 2.3.1.86), encoded by WP_057826997.1 or WP_057827639.1.
- (R)-3-Hydroxyoctanoyl-[acyl-carrier protein] => H2O + Trans-Oct-2-enoyl-[acyl-carrier protein] in the cytosol. 3-hydroxyacyl-[acyl-carrier-protein] dehydratase (n-C8:0) (EC 4.2.1.59), encoded by WP_057827642.1.
- H+ + Nicotinamide adenine dinucleotide - reduced + Trans-Oct-2-enoyl-[acyl-carrier protein] => Nicotinamide adenine dinucleotide + Octanoyl-ACP (n-C8:0ACP) in the cytosol. Enoyl-[acyl-carrier-protein] reductase (NADH) (n-C8:0) (EC 2.3.1.-), encoded by WP_057827646.1.
- H+ + Malonyl-[acyl-carrier protein] + Octanoyl-ACP (n-C8:0ACP) => 3-Oxodecanoyl-[acyl-carrier protein] + Acyl carrier protein + CO2 in the cytosol. 3-oxoacyl-[acyl-carrier-protein] synthase (n-C10:0) (EC 2.3.1.86), encoded by WP_057826803.1 or WP_057827640.1.
- 3-Oxodecanoyl-[acyl-carrier protein] + H+ + Nicotinamide adenine dinucleotide phosphate - reduced <=> (R)-3-Hydroxydecanoyl-[acyl-carrier protein] + Nicotinamide adenine dinucleotide phosphate in the cytosol. 3-oxoacyl-[acyl-carrier-protein] reductase (n-C10:0) (EC 2.3.1.86), encoded by WP_057826997.1 or WP_057827639.1.
- (R)-3-Hydroxydecanoyl-[acyl-carrier protein] => H2O + Trans-Dec-2-enoyl-[acyl-carrier protein] in the cytosol. 3-hydroxyacyl-[acyl-carrier-protein] dehydratase (n-C10:0) (EC 4.2.1.59), encoded by WP_057827642.1.
- H+ + Nicotinamide adenine dinucleotide - reduced + Trans-Dec-2-enoyl-[acyl-carrier protein] => Decanoyl-ACP (n-C10:0ACP) + Nicotinamide adenine dinucleotide in the cytosol. Enoyl-[acyl-carrier-protein] reductase (NADH) (n-C10:0) (EC 2.3.1.-), encoded by WP_057827646.1.
- Decanoyl-ACP (n-C10:0ACP) + H+ + Malonyl-[acyl-carrier protein] => 3-Oxododecanoyl-[acyl-carrier protein] + Acyl carrier protein + CO2 in the cytosol. 3-oxoacyl-[acyl-carrier-protein] synthase (n-C12:0) (EC 2.3.1.86), encoded by WP_057826803.1 or WP_057827640.1.
- 3-Oxododecanoyl-[acyl-carrier protein] + H+ + Nicotinamide adenine dinucleotide phosphate - reduced <=> (R)-3-Hydroxydodecanoyl-[acyl-carrier protein] + Nicotinamide adenine dinucleotide phosphate in the cytosol. 3-oxoacyl-[acyl-carrier-protein] reductase (n-C12:0) (EC 2.3.1.86), encoded by WP_057826997.1 or WP_057827639.1.
- (R)-3-Hydroxydodecanoyl-[acyl-carrier protein] => H2O + Trans-Dodec-2-enoyl-[acyl-carrier protein] in the cytosol. 3-hydroxyacyl-[acyl-carrier-protein] dehydratase (n-C12:0) (EC 4.2.1.59), encoded by WP_057827642.1.
- H+ + Nicotinamide adenine dinucleotide - reduced + Trans-Dodec-2-enoyl-[acyl-carrier protein] => Dodecanoyl-ACP (n-C12:0ACP) + Nicotinamide adenine dinucleotide in the cytosol. Enoyl-[acyl-carrier-protein] reductase (NADH) (n-C12:0) (EC 2.3.1.-), encoded by WP_057827646.1.
- Dodecanoyl-ACP (n-C12:0ACP) + H+ + Malonyl-[acyl-carrier protein] => 3-Oxotetradecanoyl-[acyl-carrier protein] + Acyl carrier protein + CO2 in the cytosol. 3-oxoacyl-[acyl-carrier-protein] synthase (n-C14:0) (EC 2.3.1.86), encoded by WP_057826803.1 or WP_057827640.1.
- 3-Oxotetradecanoyl-[acyl-carrier protein] + H+ + Nicotinamide adenine dinucleotide phosphate - reduced <=> (R)-3-Hydroxytetradecanoyl-[acyl-carrier protein] + Nicotinamide adenine dinucleotide phosphate in the cytosol. 3-oxoacyl-[acyl-carrier-protein] reductase (n-C14:0) (EC 2.3.1.86), encoded by WP_057826997.1 or WP_057827639.1.
- (R)-3-Hydroxytetradecanoyl-[acyl-carrier protein] => H2O + Trans-Tetradec-2-enoyl-[acyl-carrier protein] in the cytosol. 3-hydroxyacyl-[acyl-carrier-protein] dehydratase (n-C14:0) (EC 4.2.1.59), encoded by WP_057827642.1.
- H+ + Nicotinamide adenine dinucleotide - reduced + Trans-Tetradec-2-enoyl-[acyl-carrier protein] => Myristoyl-ACP (n-C14:0ACP) + Nicotinamide adenine dinucleotide in the cytosol. Enoyl-[acyl-carrier-protein] reductase (NADH) (n-C14:0) (EC 2.3.1.-), encoded by WP_057827646.1.
- H+ + Malonyl-[acyl-carrier protein] + Myristoyl-ACP (n-C14:0ACP) => 3-Oxohexadecanoyl-[acyl-carrier protein] + Acyl carrier protein + CO2 in the cytosol. 3-oxoacyl-[acyl-carrier-protein] synthase (n-C16:0) (EC 2.3.1.86), encoded by WP_057826803.1 or WP_057827640.1.
- 3-Oxohexadecanoyl-[acyl-carrier protein] + H+ + Nicotinamide adenine dinucleotide phosphate - reduced <=> R-3-hydroxypalmitoyl-[acyl-carrier protein] + Nicotinamide adenine dinucleotide phosphate in the cytosol. 3-oxoacyl-[acyl-carrier-protein] reductase (n-C16:0) (EC 2.3.1.86), encoded by WP_057826997.1 or WP_057827639.1.
- R-3-hydroxypalmitoyl-[acyl-carrier protein] => H2O + Trans-Hexadec-2-enoyl-[acyl-carrier protein] in the cytosol. 3-hydroxyacyl-[acyl-carrier-protein] dehydratase (n-C16:0) (EC 4.2.1.59), encoded by WP_057827642.1.
- H+ + Nicotinamide adenine dinucleotide - reduced + Trans-Hexadec-2-enoyl-[acyl-carrier protein] => Nicotinamide adenine dinucleotide + Palmitoyl-ACP (n-C16:0ACP) in the cytosol. Enoyl-[acyl-carrier-protein] reductase (NADH) (n-C16:0) (EC 1.3.1.9), encoded by WP_057827646.1.
- H+ + Malonyl-[acyl-carrier protein] + Palmitoyl-ACP (n-C16:0ACP) => 3-Oxooctadecanoyl-[acyl-carrier protein] + Acyl carrier protein + CO2 in the cytosol. 3-oxoacyl-[acyl-carrier-protein] synthase (n-C18:0) (EC 2.3.1.41), encoded by WP_057826803.1 or WP_057827640.1.
- 3-Oxooctadecanoyl-[acyl-carrier protein] + H+ + Nicotinamide adenine dinucleotide phosphate - reduced <=> (R)-3-Hydroxyoctadecanoyl-[acyl-carrier protein] + Nicotinamide adenine dinucleotide phosphate in the cytosol. 3-oxoacyl-[acyl-carrier-protein] reductase (n-C18:0) (EC 1.1.1.100), encoded by WP_057826997.1 or WP_057827639.1.
- (R)-3-Hydroxyoctadecanoyl-[acyl-carrier protein] => H2O + Trans-octadec-2-enoyl-[acyl-carrier protein] in the cytosol. 3-hydroxyacyl-[acyl-carrier-protein] dehydratase (n-C18:0) (EC 4.2.1.61), encoded by WP_057827642.1.
- H+ + Nicotinamide adenine dinucleotide phosphate - reduced + Trans-octadec-2-enoyl-[acyl-carrier protein] => Nicotinamide adenine dinucleotide phosphate + Octadecanoyl-ACP (n-C18:0ACP) in the cytosol. Enoyl-[acyl-carrier-protein] reductase (NADPH) (n-C18:0) (EC 1.3.1.10), encoded by WP_057827646.1.
- Acyl carrier protein + ATP + Tetradecanoate (n-C14:0) => AMP + Myristoyl-ACP (n-C14:0ACP) + Diphosphate in the cytosol. Acyl-[acyl-carrier-protein] synthetase (n-C14:0) (EC 6.2.1.20), no gene assigned.
- Acyl carrier protein + ATP + Tetradecenoate (n-C14:1) => AMP + Diphosphate + Cis-tetradec-7-enoyl-[acyl-carrier protein] (n-C14:1) in the cytosol. Acyl-[acyl-carrier-protein] synthetase  (n-C14:1) (EC 6.2.1.20), no gene assigned.
- H+ + Malonyl-[acyl-carrier protein] + Cis-tetradec-7-enoyl-[acyl-carrier protein] (n-C14:1) => 3-oxo-cis-palm-9-eoyl-[acyl-carrier protein] + Acyl carrier protein + CO2 in the cytosol. 3-oxoacyl-[acyl-carrier-protein] synthase (n-C16:1) (EC 2.3.1.41), encoded by WP_057826803.1 or WP_057827640.1.
- 3-oxo-cis-palm-9-eoyl-[acyl-carrier protein] + H+ + Nicotinamide adenine dinucleotide phosphate - reduced => (R)-3-hydroxy-cis-palm-9-eoyl-[acyl-carrier protein] + Nicotinamide adenine dinucleotide phosphate in the cytosol. 3-oxoacyl-[acyl-carrier-protein] reductase (n-C16:1) (EC 1.1.1.100), encoded by WP_057826997.1 or WP_057827639.1.
- (R)-3-hydroxy-cis-palm-9-eoyl-[acyl-carrier protein] => H2O + Trans-3-cis-9-palmitoleoyl-[acyl-carrier protein] in the cytosol. 3-hydroxyacyl-[acyl-carrier-protein] dehydratase (n-C16:1) (EC 4.2.1.61), encoded by WP_057827642.1.
- H+ + Nicotinamide adenine dinucleotide - reduced + Trans-3-cis-9-palmitoleoyl-[acyl-carrier protein] => Cis-hexadec-9-enoyl-[acyl-carrier protein] (n-C16:1) + Nicotinamide adenine dinucleotide in the cytosol. Enoyl-[acyl-carrier-protein] reductase (NADH) (n-C16:1) (EC 1.3.1.9), encoded by WP_057827646.1.
- H+ + Cis-hexadec-9-enoyl-[acyl-carrier protein] (n-C16:1) + Malonyl-[acyl-carrier protein] => 3-oxo-cis-vacc-11-enoyl-[acyl-carrier protein] + Acyl carrier protein + CO2 in the cytosol. 3-oxoacyl-[acyl-carrier-protein] synthase (n-C18:1) (EC 2.3.1.179), encoded by WP_057826803.1 or WP_057827640.1.
- 3-oxo-cis-vacc-11-enoyl-[acyl-carrier protein] + H+ + Nicotinamide adenine dinucleotide phosphate - reduced => (R)-3-hydroxy-cis-vacc-11-enoyl-[acyl-carrier protein] + Nicotinamide adenine dinucleotide phosphate in the cytosol. 3-oxoacyl-[acyl-carrier-protein] reductase (n-C18:1) (EC 1.1.1.100), encoded by WP_057826997.1 or WP_057827639.1.
- (R)-3-hydroxy-cis-vacc-11-enoyl-[acyl-carrier protein] => H2O + Trans-3-cis-11-vacceoyl-[acyl-carrier protein] in the cytosol. 3-hydroxyacyl-[acyl-carrier-protein] dehydratase (n-C18:1) (EC 4.2.1.61), encoded by WP_057827642.1.
- H+ + Nicotinamide adenine dinucleotide - reduced + Trans-3-cis-11-vacceoyl-[acyl-carrier protein] => Nicotinamide adenine dinucleotide + Cis-octadec-11-enoyl-[acyl-carrier protein] (n-C18:1) in the cytosol. Enoyl-[acyl-carrier-protein] reductase (NADH) (n-C18:1) (EC 1.3.1.9), encoded by WP_057827646.1.
- H+ + Nicotinamide adenine dinucleotide phosphate - reduced + Trans-3-cis-11-vacceoyl-[acyl-carrier protein] => Nicotinamide adenine dinucleotide phosphate + Cis-octadec-11-enoyl-[acyl-carrier protein] (n-C18:1) in the cytosol. Enoyl-[acyl-carrier-protein] reductase (NADPH) (n-C18:1) (EC 1.3.1.10), encoded by WP_057827646.1.
- Acyl carrier protein + ATP + Hexadecanoate (n-C16:0) => AMP + Palmitoyl-ACP (n-C16:0ACP) + Diphosphate in the cytosol. Acyl-[acyl-carrier-protein] synthetase  (n-C16:0) (EC 6.2.1.20), no gene assigned.
- Acyl carrier protein + ATP + Hexadecenoate (n-C16:1) => AMP + Cis-hexadec-9-enoyl-[acyl-carrier protein] (n-C16:1) + Diphosphate in the cytosol. Acyl-[acyl-carrier-protein] synthetase  (n-C16:1), no gene assigned.
- Acyl carrier protein + ATP + Octadecenoate (n-C18:1) => AMP + Cis-octadec-11-enoyl-[acyl-carrier protein] (n-C18:1) + Diphosphate in the cytosol. Acyl-[acyl-carrier-protein] synthetase  (n-C18:1), no gene assigned.
- Acyl carrier protein + ATP + Octadecanoate (n-C18:0) => AMP + Octadecanoyl-ACP (n-C18:0ACP) + Diphosphate in the cytosol. Acyl-[acyl-carrier-protein] synthetase  (n-C18:0) (EC 6.2.1.20), no gene assigned.
- Acyl carrier protein + ATP + Dodecanoate (n-C12:0) => AMP + Dodecanoyl-ACP (n-C12:0ACP) + Diphosphate in the cytosol. Acyl-[acyl-carrier-protein] synthetase  (n-C12:0) (EC 6.2.1.), no gene assigned.
- H+ + Nicotinamide adenine dinucleotide phosphate - reduced + Trans-3-cis-9-palmitoleoyl-[acyl-carrier protein] => Cis-hexadec-9-enoyl-[acyl-carrier protein] (n-C16:1) + Nicotinamide adenine dinucleotide phosphate in the cytosol. Enoyl-[acyl-carrier-protein] reductase (NADPH) (n-C16:1) (EC 1.3.1.10), encoded by WP_057827646.1.
- H+ + Nicotinamide adenine dinucleotide phosphate - reduced + Trans-Hexadec-2-enoyl-[acyl-carrier protein] => Nicotinamide adenine dinucleotide phosphate + Palmitoyl-ACP (n-C16:0ACP) in the cytosol. Enoyl-[acyl-carrier-protein] reductase (NADPH) (n-C16:0) (EC 1.3.1.10), encoded by WP_057827646.1.
- H+ + Nicotinamide adenine dinucleotide phosphate - reduced + Trans-Tetradec-2-enoyl-[acyl-carrier protein] => Myristoyl-ACP (n-C14:0ACP) + Nicotinamide adenine dinucleotide phosphate in the cytosol. Enoyl-[acyl-carrier-protein] reductase (NADPH) (n-C14:0) (EC 2.3.1.86), encoded by WP_057827646.1.
- H+ + Nicotinamide adenine dinucleotide phosphate - reduced + Trans-Dodec-2-enoyl-[acyl-carrier protein] => Dodecanoyl-ACP (n-C12:0ACP) + Nicotinamide adenine dinucleotide phosphate in the cytosol. Enoyl-[acyl-carrier-protein] reductase (NADPH) (n-C12:0) (EC 2.3.1.86), encoded by WP_057827646.1.
- H+ + Nicotinamide adenine dinucleotide phosphate - reduced + Trans-Dec-2-enoyl-[acyl-carrier protein] => Decanoyl-ACP (n-C10:0ACP) + Nicotinamide adenine dinucleotide phosphate in the cytosol. Enoyl-[acyl-carrier-protein] reductase (NADPH) (n-C10:0) (EC 2.3.1.86), encoded by WP_057827646.1.
- Trans-Dec-2-enoyl-[acyl-carrier protein] <=> Cis-dec-3-enoyl-[acyl-carrier protein] (n-C10:1) in the cytosol. Trans-2-decenoyl-ACP isomerase, no gene assigned.
- Cis-dec-3-enoyl-[acyl-carrier protein] (n-C10:1) + H+ + Malonyl-[acyl-carrier protein] => 3-oxo-cis-dodec-5-enoyl-[acyl-carrier protein] + Acyl carrier protein + CO2 in the cytosol. 3-oxoacyl-[acyl-carrier-protein] synthase (n-C12:1) (EC 2.3.1.41), encoded by WP_057826803.1 or WP_057827640.1.
- 3-oxo-cis-dodec-5-enoyl-[acyl-carrier protein] + H+ + Nicotinamide adenine dinucleotide phosphate - reduced => (R)-3-hydroxy-cis-dodec-5-enoyl-[acyl-carrier protein] + Nicotinamide adenine dinucleotide phosphate in the cytosol. 3-oxoacyl-[acyl-carrier-protein] reductase (n-C12:1) (EC 1.1.1.100), encoded by WP_057826997.1 or WP_057827639.1.
- (R)-3-hydroxy-cis-dodec-5-enoyl-[acyl-carrier protein] => H2O + Trans-3-cis-5-dodecenoyl-[acyl-carrier protein] in the cytosol. 3-hydroxyacyl-[acyl-carrier-protein] dehydratase (n-C12:1) (EC 4.2.1.61), encoded by WP_057827642.1.
- H+ + Nicotinamide adenine dinucleotide - reduced + Trans-3-cis-5-dodecenoyl-[acyl-carrier protein] => Cis-dodec-5-enoyl-[acyl-carrier protein] (n-C12:1) + Nicotinamide adenine dinucleotide in the cytosol. Enoyl-[acyl-carrier-protein] reductase (NADH) (n-C12:1) (EC 1.3.1.9), encoded by WP_057827646.1.
- Cis-dodec-5-enoyl-[acyl-carrier protein] (n-C12:1) + H+ + Malonyl-[acyl-carrier protein] => 3-oxo-cis-myristol-7-eoyl-[acyl-carrier protein] + Acyl carrier protein + CO2 in the cytosol. 3-oxoacyl-[acyl-carrier-protein] synthase (n-C14:1) (EC 2.3.1.41), encoded by WP_057826803.1 or WP_057827640.1.
- 3-oxo-cis-myristol-7-eoyl-[acyl-carrier protein] + H+ + Nicotinamide adenine dinucleotide phosphate - reduced => (R)-3-hydroxy-cis-myristol-7-eoyl-[acyl-carrier protein] + Nicotinamide adenine dinucleotide phosphate in the cytosol. 3-oxoacyl-[acyl-carrier-protein] reductase (n-C14:1) (EC 1.1.1.100), encoded by WP_057826997.1 or WP_057827639.1.
- (R)-3-hydroxy-cis-myristol-7-eoyl-[acyl-carrier protein] => H2O + Trans-3-cis-7-myristoleoyl-[acyl-carrier protein] in the cytosol. 3-hydroxyacyl-[acyl-carrier-protein] dehydratase (n-C14:1) (EC 4.2.1.61), encoded by WP_057827642.1.
- H+ + Nicotinamide adenine dinucleotide - reduced + Trans-3-cis-7-myristoleoyl-[acyl-carrier protein] => Nicotinamide adenine dinucleotide + Cis-tetradec-7-enoyl-[acyl-carrier protein] (n-C14:1) in the cytosol. Enoyl-[acyl-carrier-protein] reductase (NADH) (n-C14:1) (EC 1.3.1.9), encoded by WP_057827646.1.
- H+ + Nicotinamide adenine dinucleotide phosphate - reduced + Trans-3-cis-7-myristoleoyl-[acyl-carrier protein] => Nicotinamide adenine dinucleotide phosphate + Cis-tetradec-7-enoyl-[acyl-carrier protein] (n-C14:1) in the cytosol. Enoyl-[acyl-carrier-protein] reductase (NADPH) (n-C14:1) (EC 1.3.1.10), encoded by WP_057827646.1.
- H+ + Nicotinamide adenine dinucleotide phosphate - reduced + Trans-3-cis-5-dodecenoyl-[acyl-carrier protein] => Cis-dodec-5-enoyl-[acyl-carrier protein] (n-C12:1) + Nicotinamide adenine dinucleotide phosphate in the cytosol. Enoyl-[acyl-carrier-protein] reductase (NADPH) (n-C12:1) (EC 1.3.1.10), encoded by WP_057827646.1.
- H+ + Nicotinamide adenine dinucleotide phosphate - reduced + Trans-Oct-2-enoyl-[acyl-carrier protein] => Nicotinamide adenine dinucleotide phosphate + Octanoyl-ACP (n-C8:0ACP) in the cytosol. Enoyl-[acyl-carrier-protein] reductase (NADPH) (n-C8:0) (EC 2.3.1.86), encoded by WP_057827646.1.
- H+ + Nicotinamide adenine dinucleotide phosphate - reduced + Trans-Hex-2-enoyl-[acyl-carrier protein] => Hexanoyl-ACP (n-C6:0ACP) + Nicotinamide adenine dinucleotide phosphate in the cytosol. Enoyl-[acyl-carrier-protein] reductase (NADPH) (n-C6:0) (EC 2.3.1.86), encoded by WP_057827646.1.
- But-2-enoyl-[acyl-carrier protein] + H+ + Nicotinamide adenine dinucleotide phosphate - reduced => Butyryl-ACP (n-C4:0ACP) + Nicotinamide adenine dinucleotide phosphate in the cytosol. Enoyl-[acyl-carrier-protein] reductase (NADPH) (n-C4:0) (EC 2.3.1.86), encoded by WP_057827646.1.
- 2 D-Alanine + ATP <=> ADP + D-Alanyl-D-alanine + H+ + Phosphate in the cytosol. D-alanine-D-alanine ligase (reversible) (EC 6.3.2.4), encoded by WP_057826866.1.
- D-Alanyl-D-alanine + ATP + UDP-N-acetylmuramoyl-L-alanyl-D-gamma-glutamyl-meso-2,6-diaminopimelate => ADP + H+ + Phosphate + UDP-N-acetylmuramoyl-L-alanyl-D-glutamyl-meso-2,6-diaminopimeloyl-D-alanyl-D-alanine in the cytosol. UDP-N-acetylmuramoyl-L-alanyl-D-glutamyl-meso-2,6-diaminopimeloyl-D-alanyl-D-alanine synthetase (EC 6.3.2.10), encoded by WP_057826935.1.
- Undecaprenyl phosphate + UDP-N-acetylmuramoyl-L-alanyl-D-glutamyl-meso-2,6-diaminopimeloyl-D-alanyl-D-alanine => Undecaprenyl-diphospho-N-acetylmuramoyl-L-alanyl-D-glutamyl-meso-2,6-diaminopimeloyl-D-alanyl-D-alanine + UMP in the cytosol. Phospho-N-acetylmuramoyl-pentapeptide-transferase (meso-2,6-diaminopimelate) (EC 2.7.8.13), encoded by WP_057827721.1.
- UDP-N-acetyl-D-glucosamine + Undecaprenyl-diphospho-N-acetylmuramoyl-L-alanyl-D-glutamyl-meso-2,6-diaminopimeloyl-D-alanyl-D-alanine => H+ + Undecaprenyl-diphospho-N-acetylmuramoyl-(N-acetylglucosamine)-L-ala-D-glu-meso-2,6-diaminopimeloyl-D-ala-D-ala + UDP in the cytosol. UDP-N-acetylglucosamine-N-acetylmuramyl-(pentapeptide)pyrophosphoryl-undecaprenol N-acetylglucosamine transferase (EC 2.4.1.227), encoded by WP_057827723.1.
- ATP [cytosol] + Coenzyme A [cytosol] + H+ [periplasm] + Tetradecenoate (n-C14:1) [periplasm] => AMP [cytosol] + H+ [cytosol] + Diphosphate [cytosol] + Tetradecenoyl-CoA (n-C14:1CoA) [cytosol]. Fatty-acid-CoA ligase (tetradecenoate transport via vectoral Co-A coupling), no gene assigned.
- H2O + Tetradecenoyl-CoA (n-C14:1CoA) => Coenzyme A + H+ + Tetradecenoate (n-C14:1) in the cytosol. Fatty-acid-CoA thioesterase (tetradecenoate), no gene assigned.
- ATP [cytosol] + Coenzyme A [cytosol] + H+ [periplasm] + Hexadecenoate (n-C16:1) [periplasm] => AMP [cytosol] + H+ [cytosol] + Hexadecenoyl-CoA (n-C16:1CoA) [cytosol] + Diphosphate [cytosol]. Fatty-acid-CoA ligase (hexadecenoate transport via vectoral Co-A coupling), no gene assigned.
- H2O + Hexadecenoyl-CoA (n-C16:1CoA) => Coenzyme A + H+ + Hexadecenoate (n-C16:1) in the cytosol. Fatty-acid-CoA thioesterase (hexadecenoate), no gene assigned.
- Acetyl-CoA + D-Glucosamine 1-phosphate => N-Acetyl-D-glucosamine 1-phosphate + Coenzyme A + H+ in the cytosol. Glucosamine-1-phosphate N-acetyltransferase (EC 2.3.1.157), encoded by WP_057826950.1.
- N-Acetyl-D-glucosamine 1-phosphate + H+ + UTP => Diphosphate + UDP-N-acetyl-D-glucosamine in the cytosol. UDP-N-acetylglucosamine diphosphorylase (EC 2.7.7.23), encoded by WP_057826950.1.
- Phosphoenolpyruvate + UDP-N-acetyl-D-glucosamine => Phosphate + UDP-N-acetyl-3-O-(1-carboxyvinyl)-D-glucosamine in the cytosol. UDP-N-acetylglucosamine 1-carboxyvinyltransferase (EC 2.5.1.7), encoded by WP_057826860.1 or WP_057826943.1.
- H+ + Nicotinamide adenine dinucleotide phosphate - reduced + UDP-N-acetyl-3-O-(1-carboxyvinyl)-D-glucosamine => Nicotinamide adenine dinucleotide phosphate + UDP-N-acetylmuramate in the cytosol. UDP-N-acetylenolpyruvoylglucosamine reductase (EC 1.3.1.98), encoded by WP_057826829.1.
- L-Alanine + ATP + UDP-N-acetylmuramate => ADP + H+ + Phosphate + UDP-N-acetylmuramoyl-L-alanine in the cytosol. UDP-N-acetylmuramoyl-L-alanine synthetase (EC 6.3.2.8), encoded by WP_057827874.1.
- ATP + D-Glutamate + UDP-N-acetylmuramoyl-L-alanine => ADP + H+ + Phosphate + UDP-N-acetylmuramoyl-L-alanyl-D-glutamate in the cytosol. UDP-N-acetylmuramoyl-L-alanyl-D-glutamate synthetase (EC 6.3.2.9), encoded by WP_057827722.1.
- Meso-2,6-Diaminoheptanedioate + ATP + UDP-N-acetylmuramoyl-L-alanyl-D-glutamate => ADP + H+ + Phosphate + UDP-N-acetylmuramoyl-L-alanyl-D-gamma-glutamyl-meso-2,6-diaminopimelate in the cytosol. UDP-N-acetylmuramoyl-L-alanyl-D-glutamyl-meso-2,6-diaminopimelate synthetase (EC 6.3.2.13), encoded by WP_057826844.1 or WP_057827713.1.
- D-Glucose 1-phosphate + H+ + UTP => Diphosphate + UDPglucose in the cytosol. UTP-glucose-1-phosphate uridylyltransferase (irreversible) (EC 2.7.7.9), encoded by WP_057826717.1.
- H2O + 2 Nicotinamide adenine dinucleotide + UDPglucose => 3 H+ + 2 Nicotinamide adenine dinucleotide - reduced + UDP-D-glucuronate in the cytosol. UDPglucose 6-dehydrogenase (EC 1.1.1.22), no gene assigned.
- D-Fructose 6-phosphate + L-Glutamine => D-Glucosamine 6-phosphate + L-Glutamate in the cytosol. Glutamine-fructose-6-phosphate transaminase (EC 2.6.1.16), encoded by WP_057826748.1.
- D-Glucosamine 1-phosphate <=> D-Glucosamine 6-phosphate in the cytosol. Phosphoglucosamine mutase (EC 5.4.2.10), encoded by WP_057826911.1.
- D-Glutamate <=> L-Glutamate in the cytosol. Glutamate racemase (EC 5.1.1.3), encoded by WP_057827546.1.
- H2O + 1D-myo-Inositol 1-phosphate => Myo-Inositol + Phosphate in the cytosol. Myo-inositol 1-phosphatase (EC 3.1.3.25), encoded by WP_057827746.1.
- 2 Undecaprenyl-diphospho-N-acetylmuramoyl-(N-acetylglucosamine)-L-ala-D-glu-meso-2,6-diaminopimeloyl-D-ala-D-ala => 2 H+ + Two linked disacharide pentapeptide murein units (uncrosslinked, middle of chain) + 2 Undecaprenyl diphosphate in the extracellular space. Murein polymerizing transglycosylase, encoded by WP_057827863.1.
- Two linked disacharide pentapeptide murein units (uncrosslinked, middle of chain) => D-Alanine + Two disacharide linked murein units, pentapeptide crosslinked tetrapeptide (A2pm->D-ala) (middle of chain) in the extracellular space. Murein crosslinking transpeptidase 1A:(A2pm->D-ala) (periplasm), encoded by WP_057827863.1.
- Two linked disacharide pentapeptide murein units (uncrosslinked, middle of chain) => D-Alanyl-D-alanine + Two disacharide linked murein units, pentapeptide corsslinked tripeptide (A2pm->A2pm) (middle of chain) in the extracellular space. Murein crosslinking transpeptidase 1B:(A2pm->A2pm) (periplasm), encoded by WP_057827863.1.
- Two linked disacharide pentapeptide murein units (uncrosslinked, middle of chain) + Undecaprenyl-diphospho-N-acetylmuramoyl-(N-acetylglucosamine)-L-ala-D-glu-meso-2,6-diaminopimeloyl-D-ala-D-ala => H+ + Three linked disacharide pentapeptide murein units (uncrosslinked, middle of chain) + Undecaprenyl diphosphate in the extracellular space. Murein polymerizing transglycosylase 2 (three linked units), encoded by WP_057827863.1.
- Three linked disacharide pentapeptide murein units (uncrosslinked, middle of chain) => 2 D-Alanine + Three disacharide linked murein units (pentapeptide crosslinked tetrapeptide (A2pm->D-ala) tetrapeptide corsslinked tetrapeptide (A2pm->D-ala)) (middle of chain) in the extracellular space. Murein crosslinking transpeptidase 1A:(A2pm->D-ala) (periplasm), encoded by WP_057827863.1.
- H2O + Undecaprenyl diphosphate => H+ + Phosphate + Undecaprenyl phosphate in the cytosol. Undecaprenyl-diphosphatase, no gene assigned.